Phenylacetate degradation in Segatella baroniae B14

Class: Aromatic compound metabolism. Proteins placed by automatic annotation (unreviewed entries).

Member: phenylacetate--CoA ligase (EC 6.2.1.30). Genes: PBR_0929 (D8DVC9)
  2-phenylacetate + ATP + CoA = phenylacetyl-CoA + AMP + diphosphate [RHEA:20956]
